A KEGG organism pathway
Organism: Cicer arietinum (chickpea) (Eukaryotes > Plants > Eudicots > Pea family)
Projected from a reference pathway through KEGG orthologs, so not all of it need apply to this organism.

Reaction sequence 1
1) Pyruvate => (S)-2-Acetolactate. (S)-2-Acetolactate + CO2 <=> 2 Pyruvate (R00226, EC 2.2.1.6). Catalysed by acetolactate synthase I/II/III large subunit: 101502668, 101513951; acetolactate synthase I/III small subunit: 101496557, 101497674, 101508152.
2) (S)-2-Acetolactate <=> 3-Hydroxy-3-methyl-2-oxobutanoic acid (R05071, EC 1.1.1.86). Catalysed by ketol-acid reductoisomerase: 101502687, 101511903.
3) 3-Hydroxy-3-methyl-2-oxobutanoic acid <=> (R)-2,3-Dihydroxy-3-methylbutanoate. (R)-2,3-Dihydroxy-3-methylbutanoate + NADP+ <=> 3-Hydroxy-3-methyl-2-oxobutanoic acid + NADPH + H+ (R04440, EC 1.1.1.86). Catalysed by ketol-acid reductoisomerase: 101502687, 101511903.
- Alternative to steps 2-3: (S)-2-Acetolactate => (R)-2,3-Dihydroxy-3-methylbutanoate. (R)-2,3-Dihydroxy-3-methylbutanoate + NADP+ <=> (S)-2-Acetolactate + NADPH + H+ (R04439, EC 1.1.1.86). Catalysed by ketol-acid reductoisomerase: 101502687, 101511903.
4) (R)-2,3-Dihydroxy-3-methylbutanoate => 3-Methyl-2-oxobutanoic acid. (R)-2,3-Dihydroxy-3-methylbutanoate <=> 3-Methyl-2-oxobutanoic acid + H2O (R04441, EC 4.2.1.9). Catalysed by dihydroxy-acid dehydratase: 101495582.
5) 3-Methyl-2-oxobutanoic acid => L-Valine. L-Valine + 2-Oxoglutarate <=> 3-Methyl-2-oxobutanoic acid + L-Glutamate (R01214, EC 2.6.1.42). Catalysed by branched-chain amino acid aminotransferase: 101491461, 101496337, 101498090, 101498640, 101510007.
6) New starting compound: 2-Oxobutanoate => (S)-2-Aceto-2-hydroxybutanoate. Pyruvate + 2-Oxobutanoate <=> (S)-2-Aceto-2-hydroxybutanoate + CO2 (R08648, EC 2.2.1.6). Catalysed by acetolactate synthase I/II/III large subunit: 101502668, 101513951; acetolactate synthase I/III small subunit: 101496557, 101497674, 101508152.
7) (S)-2-Aceto-2-hydroxybutanoate <=> (R)-3-Hydroxy-3-methyl-2-oxopentanoate (R05069, EC 1.1.1.86). Catalysed by ketol-acid reductoisomerase: 101502687, 101511903.
8) (R)-3-Hydroxy-3-methyl-2-oxopentanoate <=> (R)-2,3-Dihydroxy-3-methylpentanoate. (R)-2,3-Dihydroxy-3-methylpentanoate + NADP+ <=> (R)-3-Hydroxy-3-methyl-2-oxopentanoate + NADPH + H+ (R05068, EC 1.1.1.86). Catalysed by ketol-acid reductoisomerase: 101502687, 101511903.
9) (R)-2,3-Dihydroxy-3-methylpentanoate => (S)-3-Methyl-2-oxopentanoic acid. (R)-2,3-Dihydroxy-3-methylpentanoate <=> (S)-3-Methyl-2-oxopentanoic acid + H2O (R05070, EC 4.2.1.9). Catalysed by dihydroxy-acid dehydratase: 101495582.
10) (S)-3-Methyl-2-oxopentanoic acid => L-Isoleucine. L-Isoleucine + 2-Oxoglutarate <=> (S)-3-Methyl-2-oxopentanoic acid + L-Glutamate (R02199, EC 2.6.1.42). Catalysed by branched-chain amino acid aminotransferase: 101491461, 101496337, 101498090, 101498640, 101510007.

Reaction sequence 2
1) 3-Methyl-2-oxobutanoic acid + Acetyl-CoA => alpha-Isopropylmalate. alpha-Isopropylmalate + CoA <=> Acetyl-CoA + 3-Methyl-2-oxobutanoic acid + H2O (R01213, EC 2.3.3.13). Catalysed by 2-isopropylmalate synthase: 101494159, 101501256.
2) alpha-Isopropylmalate <=> (2R,3S)-3-Isopropylmalate. alpha-Isopropylmalate <=> 2-Isopropylmaleate + H2O (R03968, EC 4.2.1.33). Catalysed by 3-isopropylmalate/(R)-2-methylmalate dehydratase large subunit: 101494361, 101504264; 3-isopropylmalate/(R)-2-methylmalate dehydratase small subunit: 101505367. Then: (2R,3S)-3-Isopropylmalate <=> 2-Isopropylmaleate + H2O (R04001, EC 4.2.1.33). Catalysed by 3-isopropylmalate/(R)-2-methylmalate dehydratase large subunit: 101494361, 101504264; 3-isopropylmalate/(R)-2-methylmalate dehydratase small subunit: 101505367.
3) (2R,3S)-3-Isopropylmalate => 4-Methyl-2-oxopentanoate. (2R,3S)-3-Isopropylmalate + NAD+ <=> (2S)-2-Isopropyl-3-oxosuccinate + NADH + H+ (R04426, EC 1.1.1.85). Catalysed by 3-isopropylmalate dehydrogenase: 101502483. Then: 4-Methyl-2-oxopentanoate + CO2 <=> (2S)-2-Isopropyl-3-oxosuccinate (R01652). Non-enzymatic.

Reaction sequence 3 (genes listed for only part of it)
1) Pyruvate => (R)-2-Methylmalate. Reaction R07399. No gene is listed for this step.
2) (R)-2-Methylmalate => 2-Methylmaleate. (R)-2-Methylmalate <=> 2-Methylmaleate + H2O (R03896, EC 4.2.1.35). Catalysed by 3-isopropylmalate/(R)-2-methylmalate dehydratase large subunit: 101494361, 101504264; 3-isopropylmalate/(R)-2-methylmalate dehydratase small subunit: 101505367.
3) 2-Methylmaleate => D-erythro-3-Methylmalate. 2-Methylmaleate + H2O <=> D-erythro-3-Methylmalate (R03898, EC 4.2.1.35). Catalysed by 3-isopropylmalate/(R)-2-methylmalate dehydratase large subunit: 101494361, 101504264; 3-isopropylmalate/(R)-2-methylmalate dehydratase small subunit: 101505367.
4) D-erythro-3-Methylmalate => 2-Oxobutanoate. 2-Oxobutanoate + CO2 + NADH + H+ <=> D-erythro-3-Methylmalate + NAD+ (R00994, EC 1.1.1.85). Catalysed by 3-isopropylmalate dehydrogenase: 101502483.

Further reactions
- L-Threonine => 2-Oxobutanoate. L-Threonine <=> 2-Oxobutanoate + Ammonia (R00996, EC 4.3.1.19). Catalysed by threonine dehydratase: 101494789, 101508349, 101512071.
- L-Leucine <=> 4-Methyl-2-oxopentanoate. L-Leucine + 2-Oxoglutarate <=> 4-Methyl-2-oxopentanoate + L-Glutamate (R01090, EC 2.6.1.42). Catalysed by branched-chain amino acid aminotransferase: 101491461, 101496337, 101498090, 101498640, 101510007.

Name of this pathway: Valine, leucine and isoleucine biosynthesis - Cicer arietinum (chickpea)
KEGG pathway cam00290
Class: Metabolism > Amino acid metabolism

Modules complete in this genome
- Valine/isoleucine biosynthesis, pyruvate => valine / 2-oxobutanoate => isoleucine (M00019)
- Isoleucine biosynthesis, threonine => 2-oxobutanoate => isoleucine (M00570)
- Leucine biosynthesis, 2-oxoisovalerate => 2-oxoisocaproate (M00432)
